Organism: Durio zibethinus
Source: MapMan bin assignment (PLAZA 5.0)

Genes assigned to this bin (2):
- Duzib138G1645
- Duzib268G1591

MapMan bin: Cell cycle organisation > germline development > embryogenesis > regulatory factor (GEX1)
Identifier: 13.7.4.1
Parent bin: Cell cycle organisation > germline development > embryogenesis
